Tetrahydrofolate biosynthesis in Streptomyces griseofuscus

Class: Cofactor biosynthesis. Proteins placed by automatic annotation (unreviewed entries).

Sub-pathway: 2-amino-4-hydroxy-6-hydroxymethyl-7,8-dihydropteridine diphosphate from 7,8-dihydroneopterin triphosphate
Step 3 of 4: dihydroneopterin aldolase (EC 4.1.2.25). Genes: folB (CQW44_36045, A0A1X4GSR4)
  7,8-dihydroneopterin = 6-hydroxymethyl-7,8-dihydropterin + glycolaldehyde [RHEA:10540]
Step 4 of 4: 2-amino-4-hydroxy-6-hydroxymethyldihydropteridine diphosphokinase (EC 2.7.6.3). Genes: folK (CQW44_36040, A0A1X4GT02)
  6-hydroxymethyl-7,8-dihydropterin + ATP = (7,8-dihydropterin-6-yl)methyl diphosphate + AMP + H(+) [RHEA:11412]

Sub-pathway: 7,8-dihydrofolate from 2-amino-4-hydroxy-6-hydroxymethyl-7,8-dihydropteridine diphosphate and 4-aminobenzoate
Step 1 of 2: dihydropteroate synthase (EC 2.5.1.15). Genes: folP (CQW44_06325, A0A3R8QEV7), folP (CQW44_36055, A0A426RWB8)
  (7,8-dihydropterin-6-yl)methyl diphosphate + 4-aminobenzoate = 7,8-dihydropteroate + diphosphate [RHEA:19949]

Not placed at a step:
Other members. Genes: folP (CQW44_23380, A0A3R8QEZ3)
